Organism: Setaria viridis
Source: MapMan bin assignment (PLAZA 5.0)

Genes assigned to this bin (3):
- LOC117841545 (carboxyl-terminal-processing peptidase 2, chloroplastic)
- LOC117853281 (carboxyl-terminal-processing peptidase 3, chloroplastic)
- LOC117858195 (carboxyl-terminal-processing peptidase 1, chloroplastic)

MapMan bin: Protein modification > targeting peptide maturation > plastid > carboxy-terminal processing peptidase (CtpA)
Identifier: 18.11.3.3
Parent bin: Protein modification > targeting peptide maturation > plastid
